# Cell cycle organisation > mitosis and meiosis > meiotic recombination > meiotic initiation > regulatory protein (DYAD/SWI1)

Organism: Helianthus annuus
Source: MapMan bin assignment (PLAZA 5.0)

Genes assigned to this bin (2):
- HanXRQChr05g0142601
- HanXRQChr05g0151971

Identifier: 13.3.5.1.2
Parent bin: Cell cycle organisation > mitosis and meiosis > meiotic recombination > meiotic initiation
